DTDP-L-rhamnose biosynthesis in Novispirillum itersonii

Class: Carbohydrate biosynthesis. Proteins placed by automatic annotation (unreviewed entries).

Member: dTDP-4-dehydrorhamnose 3,5-epimerase (EC 5.1.3.13). Genes: FHS48_003175 (A0A7W9ZHS4)
  dTDP-4-dehydro-6-deoxy-alpha-D-glucose = dTDP-4-dehydro-beta-L-rhamnose [RHEA:16969]
